Organism: Tenacibaculum jejuense. Proteins placed by automatic annotation (unreviewed entries).

Sub-pathway: XMP from IMP
Step 1 of 1: IMP dehydrogenase (EC 1.1.1.205). Genes: guaB (TJEJU_2318, A0A238U9W5)
  IMP + NAD(+) + H2O = XMP + NADH + H(+) [RHEA:11708]

Pathway: XMP biosynthesis via de novo pathway (purine metabolism) in Tenacibaculum jejuense.
